Butanoate metabolism - Ooceraea biroi (clonal raider ant)
KEGG pathway obo00650
Organism: Ooceraea biroi (clonal raider ant) (Eukaryotes > Animals > Insects > Hymenoptera)
Genes are placed on KEGG's reference pathway by orthology. The organism may not use every step.
Class: Metabolism > Carbohydrate metabolism

GABA (gamma-Aminobutyrate) shunt (module M00027, complete in this genome)
(1) L-Glutamate => 4-Aminobutanoate. L-Glutamate <=> 4-Aminobutanoate + CO2 (R00261, EC 4.1.1.15). Catalysed by glutamate decarboxylase: Gad1 (105282104).
(2) 4-Aminobutanoate <=> Succinate semialdehyde. 4-Aminobutanoate + 2-Oxoglutarate <=> Succinate semialdehyde + L-Glutamate (R01648, EC 2.6.1.19). Catalysed by 4-aminobutyrate aminotransferase / (S)-3-amino-2-methylpropionate transaminase: Gabat (105281297).
(3) Succinate semialdehyde => Succinate. Succinate semialdehyde + NAD+ + H2O <=> Succinate + NADH + H+ (R00713, EC 1.2.1.24). Catalysed by succinate-semialdehyde dehydrogenase: Ssadh (105282951).

Ketone body biosynthesis, acetyl-CoA => acetoacetate/3-hydroxybutyrate/acetone (module M00088, partly present)
(1) Acetyl-CoA <=> Acetoacetyl-CoA. 2 Acetyl-CoA <=> CoA + Acetoacetyl-CoA (R00238, EC 2.3.1.9). Catalysed by acetyl-CoA C-acetyltransferase: Acat1 (105282021), Acat2 (105282234).
(2) Acetoacetyl-CoA + Acetyl-CoA => (S)-3-Hydroxy-3-methylglutaryl-CoA. (S)-3-Hydroxy-3-methylglutaryl-CoA + CoA <=> Acetyl-CoA + H2O + Acetoacetyl-CoA (R01978, EC 2.3.3.10). Catalysed by hydroxymethylglutaryl-CoA synthase: Hmgs (105278879).
(3) (S)-3-Hydroxy-3-methylglutaryl-CoA => Acetoacetate + Acetyl-CoA. (S)-3-Hydroxy-3-methylglutaryl-CoA <=> Acetyl-CoA + Acetoacetate (R01360, EC 4.1.3.4). Catalysed by hydroxymethylglutaryl-CoA lyase: Hmgcl (105278745).
(4) Acetoacetate <=> (R)-3-Hydroxybutanoate. (R)-3-Hydroxybutanoate + NAD+ <=> Acetoacetate + NADH + H+ (R01361, EC 1.1.1.30). Catalysed by 3-hydroxybutyrate dehydrogenase: 105287151.
(5) From the product of step 3: Acetoacetate => Acetone. Reaction R01366. No gene is listed for this step.

Further reactions
  Acetoacetate <=> Acetoacetyl-CoA. Succinyl-CoA + Acetoacetate <=> Succinate + Acetoacetyl-CoA (R00410, EC 2.8.3.5). Catalysed by 3-oxoacid CoA-transferase: SCOT (105284354).
  Butanoyl-CoA => Crotonoyl-CoA. Butanoyl-CoA + FAD <=> FADH2 + Crotonoyl-CoA (R01175, EC 1.3.8.1). Catalysed by butyryl-CoA dehydrogenase: Arc42 (105283842).
  Crotonoyl-CoA <=> (S)-3-Hydroxybutanoyl-CoA. (S)-3-Hydroxybutanoyl-CoA <=> Crotonoyl-CoA + H2O (R03026, EC 4.2.1.17). Catalysed by enoyl-CoA hydratase: Echs1 (105275362); enoyl-CoA hydratase / long-chain 3-hydroxyacyl-CoA dehydrogenase: Mtpalpha (105279823).
  2-Oxoglutarate => 2-Hydroxyglutarate. 2-Hydroxyglutarate + FAD <=> 2-Oxoglutarate + FADH2 (R03534, EC 1.1.99.2). Catalysed by 2-hydroxyglutarate dehydrogenase: L2HGDH (105277467).

Compounds on the reference map, across all species
Pyruvate; Acetyl-CoA; L-Glutamate; 2-Oxoglutarate; Succinate; Succinyl-CoA; Fumarate; Methanol; Butanoyl-CoA; Acetoacetate; Acetone; Succinate semialdehyde; Butanoic acid; Acetoacetyl-CoA; 4-Aminobutanoate; (S)-3-Hydroxy-3-methylglutaryl-CoA; (R)-Malate; Diacetyl; (R)-Acetoin; Crotonoyl-CoA; 4-Hydroxybutanoic acid; (R)-3-Hydroxybutanoate; (S)-3-Hydroxybutanoyl-CoA; Maleic acid; Butanal; (S)-Acetoin; Propan-2-ol; Vinylacetyl-CoA; Glutaconyl-1-CoA; Butanoylphosphate; 2-Hydroxyglutarate; (R,R)-Butane-2,3-diol; (S,S)-Butane-2,3-diol; 2-Hydroxyglutaryl-CoA; (R)-3-Hydroxybutanoyl-CoA; (R)-3-((R)-3-Hydroxybutanoyloxy)butanoate; (S)-2-Acetolactate; 1-Butanol; Poly-beta-hydroxybutyrate; 3-Butynoate; 3-Butyn-1-al; 3-Butyn-1-ol; 4-Hydroxybutyryl-CoA; Methyl acetate; meso-2,3-Butanediol; Propane; Butane

Modules complete in this genome
  GABA (gamma-Aminobutyrate) shunt (M00027)

Related pathways
  Glycolysis / Gluconeogenesis; Citrate cycle (TCA cycle); Alanine, aspartate and glutamate metabolism; Arginine and proline metabolism; Pyruvate metabolism; Vitamin B6 metabolism
